Organism: Limihaloglobus sulfuriphilus. Proteins placed by automatic annotation (unreviewed entries).

Member: glucuronate isomerase (EC 5.3.1.12). Genes: uxaC (SMSP2_02678, A0A1Q2MHV9)
  aldehydo-D-galacturonate = keto-D-tagaturonate [RHEA:27702]
  D-glucuronate = D-fructuronate [RHEA:13049]

Pathway: pentose and glucuronate interconversion (carbohydrate metabolism) in Limihaloglobus sulfuriphilus.
